Organism: Legionella worsleiensis. Proteins placed by automatic annotation (unreviewed entries).

Member: 3-deoxy-8-phosphooctulonate synthase (EC 2.5.1.55). Genes: kdsA (Lwor_1923, A0A0W1A5U0)
  D-arabinose 5-phosphate + phosphoenolpyruvate + H2O = 3-deoxy-alpha-D-manno-2-octulosonate-8-phosphate + phosphate [RHEA:14053]

Pathway: lipopolysaccharide biosynthesis (bacterial outer membrane biogenesis) in Legionella worsleiensis.
